A KEGG organism pathway
Organism: Streptococcus cristatus (Prokaryotes > Bacteria > Bacilli > Streptococcus)
Projected from a reference pathway through KEGG orthologs, so not all of it need apply to this organism.

Genes:
I872_r10800: 16S ribosomal RNA [K01977]
I872_r10802: 16S ribosomal RNA [K01977]
I872_r10804: 16S ribosomal RNA [K01977]
I872_r10806: 16S ribosomal RNA [K01977]
I872_r10808: 23S ribosomal RNA [K01980]
I872_r10810: 23S ribosomal RNA [K01980]
I872_r10812: 23S ribosomal RNA [K01980]
I872_r10814: 23S ribosomal RNA [K01980]
I872_r10792: 5S ribosomal RNA [K01985]
I872_r10794: 5S ribosomal RNA [K01985]
I872_r10796: 5S ribosomal RNA [K01985]
I872_r10798: 5S ribosomal RNA [K01985]
rpsA (I872_02675): 30S ribosomal protein S1 [K02945]
rpsB (I872_09685): 30S ribosomal protein S2 [K02967]
rpsC (I872_00515): 30S ribosomal protein S3 [K02982]
rpsD (I872_10505): 30S ribosomal protein S4 [K02986]
rpsE (I872_00570): 30S ribosomal protein S5 [K02988]
rpsF (I872_09035): 30S ribosomal protein S6 [K02990]
I872_09165: 30S ribosomal protein S7 [K02992]
rpsH (I872_00555): 30S ribosomal protein S8 [K02994]
rpsI (I872_08705): 30S ribosomal protein S9 [K02996]
I872_00480: ribosomal protein S10 [K02946]
I872_00610: 30S ribosomal protein S11 [K02948]
rpsL (I872_09170): 30S ribosomal protein S12 [K02950]
rpsM (I872_00605): 30S ribosomal protein S13 [K02952]
rpsN (I872_00550): 30S ribosomal protein S14 [K02954]
rpsO (I872_01345): 30S ribosomal protein S15 [K02956]
rpsP (I872_05145): 30S ribosomal protein S16 [K02959]
rpsQ (I872_00530): 30S ribosomal protein S17 [K02961]
rpsR (I872_09025): 30S ribosomal protein S18 [K02963]
rpsS (I872_00505): 30S ribosomal protein S19 [K02965]
rpsT (I872_03525): 30S ribosomal protein S20 [K02968]
rpsU (I872_03985): 30S ribosomal protein S21 [K02970]
rplA (I872_05935): 50S ribosomal protein L1 [K02863]
rplB (I872_00500): 50S ribosomal protein L2 [K02886]
rplC (I872_00485): 50S ribosomal protein L3 [K02906]
rplD (I872_00490): 50S ribosomal protein L4 [K02926]
rplE (I872_00545): 50S ribosomal protein L5 [K02931]
rplF (I872_00560): 50S ribosomal protein L6 [K02933]
rplI (I872_10545): 50S ribosomal protein L9 [K02939]
rplJ (I872_03110): 50S ribosomal protein L10 [K02864]
rplK (I872_05940): 50S ribosomal protein L11 [K02867]
rplL (I872_03120): 50S ribosomal protein L7/L12 [K02935]
rplM (I872_08710): 50S ribosomal protein L13 [K02871]
rplN (I872_00535): 50S ribosomal protein L14 [K02874]
rplO (I872_00580): 50S ribosomal protein L15 [K02876]
rplP (I872_00520): 50S ribosomal protein L16 [K02878]
rplQ (I872_00620): 50S ribosomal protein L17 [K02879]
rplR (I872_00565): 50S ribosomal protein L18 [K02881]
rplS (I872_01720): 50S ribosomal protein L19 [K02884]
rplT (I872_01945): 50S ribosomal protein L20 [K02887]
rplU (I872_04885): 50S ribosomal protein L21 [K02888]
rplV (I872_00510): 50S ribosomal protein L22 [K02890]
rplW (I872_00495): 50S ribosomal protein L23 [K02892]
rplX (I872_00540): 50S ribosomal protein L24 [K02895]
rpmA (I872_04875): 50S ribosomal protein L27 [K02899]
rpmB (I872_08645): 50S ribosomal protein L28 [K02902]
I872_00525: 50S ribosomal protein L29 [K02904]
rpmD (I872_00575): 50S ribosomal protein L30 [K02907]
I872_01685: 50S ribosomal protein L31 [K02909]
rpmF (I872_10300): 50S ribosomal protein L32 [K02911]
rpmG (I872_07030): 50S ribosomal protein L33 [K02913]
rpmG (I872_09700): 50S ribosomal protein L33 [K02913]
rpmG (I872_10305): 50S ribosomal protein L33 [K02913]
rpmH (I872_09250): 50S ribosomal protein L34 [K02914]
rpmI (I872_01940): 50S ribosomal protein L35 [K02916]
rpmJ (I872_00600): 50S ribosomal protein L36 [K02919]

This pathway is Ribosome - Streptococcus cristatus.
KEGG pathway soi03010
Class: Genetic Information Processing > Translation
